# D-Amino acid metabolism - Neisseria brasiliensis
KEGG pathway nbl00470
Organism: Neisseria brasiliensis (Prokaryotes > Bacteria > Betaproteobacteria > Neisseria)
Genes are placed on KEGG's reference pathway by orthology. The organism may not use every step.
Class: Metabolism > Metabolism of other amino acids

Reactions:
  L-Arginine <=> D-Arginine (R00567, EC 5.1.1.10). Catalysed by amino-acid racemase: GJV52_08425.
  L-Alanine <=> D-Alanine (R00401, EC 5.1.1.1). Catalysed by alanine racemase: alr (GJV52_01630).
  D-Alanine => D-Alanyl-D-alanine. ATP + 2 D-Alanine <=> ADP + Orthophosphate + D-Alanyl-D-alanine (R01150, EC 6.3.2.4). Catalysed by D-alanine-D-alanine ligase: GJV52_03655.
  L-Glutamine <=> D-Glutamine (R00579, EC 5.1.1.10). Catalysed by amino-acid racemase: GJV52_08425.
  D-Glutamate => UDP-N-acetylmuramoyl-L-alanyl-D-glutamate. ATP + UDP-N-acetylmuramoyl-L-alanine + D-Glutamate <=> ADP + Orthophosphate + UDP-N-acetylmuramoyl-L-alanyl-D-glutamate (R02783, EC 6.3.2.9). Catalysed by UDP-N-acetylmuramoylalanine--D-glutamate ligase: GJV52_03675.
  L-Glutamate <=> D-Glutamate (R00260, EC 5.1.1.3). Catalysed by glutamate racemase: GJV52_07855.
  L-Serine <=> D-Serine (R00589, EC 5.1.1.10). Catalysed by amino-acid racemase: GJV52_08425.
  L-Ornithine <=> D-Ornithine (R00672, EC 5.1.1.10). Catalysed by amino-acid racemase: GJV52_08425.
  D-Phenylalanine => Phenylpyruvate. D-Phenylalanine + H2O + Quinone <=> Phenylpyruvate + Ammonia + Hydroquinone (R01374, EC 1.4.5.1). Catalysed by D-amino-acid dehydrogenase: GJV52_01635.
  L-Cysteine <=> D-Cysteine (R00903, EC 5.1.1.10). Catalysed by amino-acid racemase: GJV52_08425.
  LL-2,6-Diaminoheptanedioate <=> meso-2,6-Diaminoheptanedioate (R02735, EC 5.1.1.7). Catalysed by diaminopimelate epimerase: dapF (GJV52_09290).
  meso-2,6-Diaminoheptanedioate => L-Lysine. meso-2,6-Diaminoheptanedioate <=> L-Lysine + CO2 (R00451, EC 4.1.1.20). Catalysed by diaminopimelate decarboxylase: lysA (GJV52_03935).
  L-Lysine <=> D-Lysine (R00460, EC 5.1.1.10). Catalysed by amino-acid racemase: GJV52_08425.
